Quorum sensing - Cedecea lapagei
KEGG pathway clap02024
Organism: Cedecea lapagei (Prokaryotes > Bacteria > Enterobacteria > Cedecea)
The steps and any description are KEGG's general ones. This genome's genes are matched to them by orthology.
Class: Cellular Processes > Cellular community - prokaryotes

## Interactions and regulation (reference wiring, genes placed by orthology)
Key: -> activation, -| inhibition, => induced expression, =| repressed expression, --- binding, -+- dissociation, ..> indirect effect, -/- lost interaction, ... state change.
qseC -> basR_2; kdpE; qseF (phosphorylation)
basR_2 => flhD; flhC
glrK -> qseF (phosphorylation)
luxS is linked to R-THMF (relation type not given)
esaI is linked to lasR via N-(3-Oxohexanoyl)-L-homoserine lactone/N-(3-Oxooctanoyl)homoserine lactone
lasR => esaI; lasR
lasR =| lasR; rcsA
dch is linked to gmr_1 via cis-2-Dodecenoic acid
gmr_1 ..> NCTC11466_02160 [bapA]
crp_1 => zur

## Genes
luxS (NCTC11466_00809): S-ribosylhomocysteine lyase [K07173; EC 4.4.1.21]
hfq (NCTC11466_04093): Host factor-I protein [K03666]
trpE (NCTC11466_01915): Anthranilate synthase component 1 [K01657; EC 4.1.3.27]
NCTC11466_01522: rhamnosyltransferase [K12990; EC 2.4.1.-]
aroF (NCTC11466_00875): Phospho-2-dehydro-3-deoxyheptonate aldolase, Tyr-sensitive [K01626; EC 2.5.1.54]
aroG_1 (NCTC11466_02626): Phospho-2-dehydro-3-deoxyheptonate aldolase, Phe-sensitive [K01626; EC 2.5.1.54]
aroG_2 (NCTC11466_03219): Phospho-2-dehydro-3-deoxyheptonate aldolase, Phe-sensitive [K01626; EC 2.5.1.54]
qseC (NCTC11466_00527): Sensor protein qseC [K07645; EC 2.7.13.3]
basR_2 (NCTC11466_00528): Transcriptional regulatory protein BasR [K07666]
glrK (NCTC11466_00945): Sensor histidine kinase GlrK [K07711; EC 2.7.13.3]
qseF (NCTC11466_00947): Quorum-sensing regulator protein F [K07715]
flhD (NCTC11466_01715): Flagellar transcriptional regulator FlhD [K02403]
flhC (NCTC11466_01716): Flagellar transcriptional regulator FlhC [K02402]
kdpE (NCTC11466_03265): KDP operon transcriptional regulatory protein KdpE [K07667]
sdiA (NCTC11466_01690): Regulatory protein SdiA [K07782]
lsrK_2 (NCTC11466_04017): Autoinducer 2 kinase LsrK [K11216; EC 2.7.1.189]
lsrF (NCTC11466_04016): Uncharacterized aldolase lsrF [K08321; EC 2.3.1.245]
lsrG (NCTC11466_04015): Autoinducer 2-degrading protein lsrG [K11530; EC 5.3.1.32]
ydcV_1 (NCTC11466_02188): Inner membrane ABC transporter permease protein ydcV [K02053]
NCTC11466_02187: 2-aminoethylphosphonate transport system permease PhnU [K02054]
livJ (NCTC11466_00111): Leu/Ile/Val/Thr-binding protein precursor [K01999]
livK (NCTC11466_00113): Leucine-specific-binding protein precursor [K01999]
braC (NCTC11466_01074): Leucine-, isoleucine-, valine-, threonine-, and alanine-binding protein precursor [K01999]
livH_1 (NCTC11466_00114): LIV-I protein H [K01997]
livH_2 (NCTC11466_01070): LIV-I protein H [K01997]
NCTC11466_00115: leucine/isoleucine/valine transporter permease subunit [K01998]
livH_3 (NCTC11466_01071): LIV-I protein H [K01998]
lptB_1 (NCTC11466_00116): Lipopolysaccharide export system ATP-binding protein LptB [K01995]
lptB_3 (NCTC11466_01072): Lipopolysaccharide export system ATP-binding protein LptB [K01995]
livF_1 (NCTC11466_00117): LIV-I protein F [K01996]
livF_2 (NCTC11466_01073): LIV-I protein F [K01996]
attM (NCTC11466_02926): N-acyl homoserine lactonase AttM [K13075; EC 3.1.1.81]
esaI (NCTC11466_01581): Acyl-homoserine-lactone synthase [K22956; EC 2.3.1.184]
lasR (NCTC11466_01580): Transcriptional activator protein lasR [K19734]
rcsA (NCTC11466_01654): Colanic acid capsular biosynthesis activation protein [K07781]
dch (NCTC11466_01886): Cyclohexa-1,5-dienecarbonyl-CoA hydratase [K13816]
gmr_1 (NCTC11466_01885): Cyclic di-GMP phosphodiesterase Gmr [K14051; EC 3.1.4.52]
cbhB (NCTC11466_00856): Exoglucanase
NCTC11466_02160: type I secretion C-terminal target domain (VC_A0849 subclass) [K20276]
crp_1 (NCTC11466_00201): cAMP regulatory protein [K10914]
zur (NCTC11466_04295): Zinc uptake regulation protein [K09823]
ribA (NCTC11466_01901): GTP cyclohydrolase-2 [K01497; EC 3.5.4.25]
ribD (NCTC11466_03460): Riboflavin biosynthesis protein RibD [K11752; EC 3.5.4.26, 1.1.1.193]
oprM (NCTC11466_02233): Outer membrane protein oprM precursor [K18139]
mppA (NCTC11466_01864): Periplasmic murein peptide-binding protein precursor [K15580]
oppA_2 (NCTC11466_01949): Periplasmic oligopeptide-binding protein precursor [K15580]
oppA_3 (NCTC11466_02964): Periplasmic oligopeptide-binding protein precursor [K15580]
oppB (NCTC11466_01948): Oligopeptide transport system permease protein oppB [K15581]
oppC (NCTC11466_01947): Oligopeptide transport system permease protein oppC [K15582]
gsiA_8 (NCTC11466_01946): Glutathione import ATP-binding protein GsiA [K15583]
gsiA_7 (NCTC11466_01945): Glutathione import ATP-binding protein GsiA [K10823]
appA_2 (NCTC11466_01706): Oligopeptide-binding protein AppA precursor [K02035]
gsiB_2 (NCTC11466_02169): Glutathione-binding protein gsiB precursor [K02035]
gsiB_3 (NCTC11466_02214): Glutathione-binding protein gsiB precursor [K02035]
appA_3 (NCTC11466_03594): Oligopeptide-binding protein AppA precursor [K02035]
dppA_4 (NCTC11466_03914): Dipeptide-binding protein [K02035]
dppA_5 (NCTC11466_04008): Dipeptide-binding protein [K02035]
gsiC_2 (NCTC11466_01708): Glutathione transport system permease protein gsiC [K02033]
gsiC_3 (NCTC11466_02168): Glutathione transport system permease protein gsiC [K02033]
dppB_1 (NCTC11466_03595): Dipeptide transport system permease protein dppB [K02033]
gsiC_5 (NCTC11466_03913): Glutathione transport system permease protein gsiC [K02033]
dppB_2 (NCTC11466_04009): Dipeptide transport system permease protein dppB [K02033]
ddpC_1 (NCTC11466_01709): Probable D,D-dipeptide transport system permease protein ddpC [K02034]
gsiD_2 (NCTC11466_02167): Glutathione transport system permease protein gsiD [K02034]
ddpC_2 (NCTC11466_02213): Probable D,D-dipeptide transport system permease protein ddpC [K02034]
gsiD_3 (NCTC11466_03596): Glutathione transport system permease protein gsiD [K02034]
ddpC_3 (NCTC11466_03912): Probable D,D-dipeptide transport system permease protein ddpC [K02034]
ddpC_4 (NCTC11466_04010): Probable D,D-dipeptide transport system permease protein ddpC [K02034]
gsiA_3 (NCTC11466_01710): Glutathione import ATP-binding protein GsiA [K02031]
gsiA_9 (NCTC11466_02166): Glutathione import ATP-binding protein GsiA [K02031, K02032]
gsiA_10 (NCTC11466_02207): Glutathione import ATP-binding protein GsiA [K02031, K02032]
gsiA_11 (NCTC11466_03597): Glutathione import ATP-binding protein GsiA [K02031]
gsiA_13 (NCTC11466_03911): Glutathione import ATP-binding protein GsiA [K02031, K02032]
gsiA_14 (NCTC11466_04011): Glutathione import ATP-binding protein GsiA [K02031]
gsiA_4 (NCTC11466_01711): Glutathione import ATP-binding protein GsiA [K02032]
gsiA_12 (NCTC11466_03598): Glutathione import ATP-binding protein GsiA [K02032]
gsiA_15 (NCTC11466_04012): Glutathione import ATP-binding protein GsiA [K02032]
yidC (NCTC11466_04737): Oxa1Ec [K03217]
secE (NCTC11466_04363): Preprotein translocase subunit SecE [K03073]
secG (NCTC11466_00360): Preprotein translocase band 1 subunit [K03075]
secY (NCTC11466_00246): preprotein translocase subunit SecY [K03076]
yajC (NCTC11466_03466): preprotein translocase subunit YajC [K03210]
ftsY (NCTC11466_00104): Cell division protein FtsY [K03110]
secB (NCTC11466_04517): Protein-export protein SecB [K03071]
ffh (NCTC11466_00866): p48 [K03106; EC 3.6.5.4]
